External stimuli response > pathogen > effector-triggered immunity (ETI) network > co-regulatory protein (RAR1)
Citrus clementina, MapMan bin assignment (PLAZA 5.0)

Identifier: 26.9.2.5
Parent bin: External stimuli response > pathogen > effector-triggered immunity (ETI) network

Genes assigned to this bin (1):
- LOC18033080 (cysteine and histidine-rich domain-containing protein RAR1)
